# Pyruvate metabolism - Methanosarcina horonobensis
KEGG pathway mhor00620
Organism: Methanosarcina horonobensis (Prokaryotes > Archaea > Methanobacteriota > Methanosarcina)
Genes are placed on KEGG's reference pathway by orthology. The organism may not use every step.
Class: Metabolism > Carbohydrate metabolism

[Phosphate acetyltransferase-acetate kinase pathway, acetyl-CoA => acetate (module M00579, complete in this genome)]
1. Acetyl-CoA <=> Acetyl phosphate. Acetyl-CoA + Orthophosphate <=> CoA + Acetyl phosphate (R00230, EC 2.3.1.8). Catalysed by phosphate acetyltransferase: MSHOH_0943.
2. Acetyl phosphate <=> Acetate. ATP + Acetate <=> ADP + Acetyl phosphate (R00315, EC 2.7.2.1). Catalysed by acetate kinase: MSHOH_0944, MSHOH_0945.

[CAM (Crassulacean acid metabolism), dark (module M00168, complete in this genome)]
1. Phosphoenolpyruvate + CO2 => Oxaloacetate. Orthophosphate + Oxaloacetate <=> H2O + Phosphoenolpyruvate + CO2 (R00345, EC 4.1.1.31). Catalysed by phosphoenolpyruvate carboxylase: MSHOH_1759.
2. Oxaloacetate <=> (S)-Malate. (S)-Malate + NAD+ <=> Oxaloacetate + NADH + H+ (R00342, EC 1.1.1.37). Catalysed by malate dehydrogenase: MSHOH_3396.

[Further reactions]
  Pyruvate <=> Acetyl-CoA. 2 Reduced ferredoxin + Acetyl-CoA + CO2 + 2 H+ <=> 2 Oxidized ferredoxin + Pyruvate + CoA (R01196, EC 1.2.7.1, 1.2.7.11). Catalysed by pyruvate ferredoxin oxidoreductase alpha subunit: MSHOH_4070; pyruvate ferredoxin oxidoreductase beta subunit: MSHOH_2346, MSHOH_4071; pyruvate ferredoxin oxidoreductase delta subunit: MSHOH_4069; pyruvate ferredoxin oxidoreductase gamma subunit: MSHOH_4068; 2-oxoglutarate/2-oxoacid ferredoxin oxidoreductase subunit alpha: MSHOH_1141; 2-oxoglutarate/2-oxoacid ferredoxin oxidoreductase subunit beta: MSHOH_1140.
  Pyruvate <=> Phosphoenolpyruvate. ATP + Pyruvate + Orthophosphate <=> AMP + Phosphoenolpyruvate + Diphosphate (R00206, EC 2.7.9.1). Catalysed by pyruvate, orthophosphate dikinase: MSHOH_3621.
  Pyruvate <=> Phosphoenolpyruvate. ATP + Pyruvate + H2O <=> AMP + Phosphoenolpyruvate + Orthophosphate (R00199, EC 2.7.9.2). Catalysed by pyruvate, water dikinase: MSHOH_0865, MSHOH_1694, MSHOH_2521.
  Phosphoenolpyruvate => Pyruvate. ATP + Pyruvate <=> ADP + Phosphoenolpyruvate (R00200, EC 2.7.1.40). Catalysed by pyruvate kinase: MSHOH_0710.
  Acetyl phosphate => Acetate. Acetyl phosphate + H2O <=> Acetate + Orthophosphate (R00317, EC 3.6.1.7). Catalysed by acylphosphatase: MSHOH_1627.
  Acetate <=> Acetyl-CoA. ATP + Acetate + CoA <=> ADP + Acetyl-CoA + Orthophosphate (R00229, EC 6.2.1.13). Catalysed by acetate---CoA ligase (ADP-forming) subunit alpha: MSHOH_1087; acetate---CoA ligase (ADP-forming) subunit beta: MSHOH_0946.
  Acetate <=> Acetyl adenylate. ATP + Acetate <=> Diphosphate + Acetyl adenylate (R00316, EC 6.2.1.1). Catalysed by acetyl-CoA synthetase: MSHOH_1582.
  Acetyl adenylate <=> Acetyl-CoA. Acetyl adenylate + CoA <=> AMP + Acetyl-CoA (R00236, EC 6.2.1.1). Catalysed by acetyl-CoA synthetase: MSHOH_1582.
  Acetyl-CoA => Acetoacetyl-CoA. 2 Acetyl-CoA <=> CoA + Acetoacetyl-CoA (R00238, EC 2.3.1.9). Catalysed by acetyl-CoA C-acetyltransferase: MSHOH_0523.
  Acetyl-CoA => (R)-2-Hydroxybutane-1,2,4-tricarboxylate. Acetyl-CoA + H2O + 2-Oxoglutarate <=> (R)-2-Hydroxybutane-1,2,4-tricarboxylate + CoA (R00271, EC 2.3.3.14). Catalysed by methanogen homocitrate synthase: MSHOH_1618.
  (S)-Malate <=> Pyruvate. (S)-Malate + NAD+ <=> Pyruvate + CO2 + NADH + H+ (R00214, EC 1.1.1.38). Catalysed by malate dehydrogenase (oxaloacetate-decarboxylating): MSHOH_2675.
  Pyruvate => Oxaloacetate. ATP + Pyruvate + HCO3- <=> ADP + Orthophosphate + Oxaloacetate (R00344, EC 6.4.1.1). Catalysed by pyruvate carboxylase subunit A: MSHOH_3547; pyruvate carboxylase subunit B: MSHOH_3548.
  Acetyl-CoA => alpha-Isopropylmalate. alpha-Isopropylmalate + CoA <=> Acetyl-CoA + 3-Methyl-2-oxobutanoic acid + H2O (R01213, EC 2.3.3.13). Catalysed by 2-isopropylmalate synthase: MSHOH_0032.
  Phosphoenolpyruvate => Pyruvate. Nucleoside triphosphate + Pyruvate <=> NDP + Phosphoenolpyruvate (R02320, EC 2.7.1.40). Catalysed by pyruvate kinase: MSHOH_0710.
  (S)-Malate <=> Fumarate. (S)-Malate <=> Fumarate + H2O (R01082, EC 4.2.1.2). Catalysed by fumarate hydratase subunit alpha: MSHOH_2394; fumarate hydratase subunit beta: MSHOH_2393; fumarate hydratase, class II: MSHOH_2983.
  (S)-Lactate <=> (R)-Lactate (R01450, EC 5.1.2.1). Catalysed by lactate racemase: MSHOH_3039, MSHOH_3040.
  Ethanol <=> Acetaldehyde. Ethanol + NAD+ <=> Acetaldehyde + NADH + H+ (R00754, EC 1.1.1.1). Catalysed by alcohol dehydrogenase: MSHOH_1653.
  (R)-S-Lactoylglutathione => (R)-Lactate. (R)-S-Lactoylglutathione + H2O <=> Glutathione + (R)-Lactate (R01736, EC 3.1.2.6). Catalysed by hydroxyacylglutathione hydrolase: MSHOH_0030.

[Compounds on the reference map, across all species]
Pyruvate; Acetyl-CoA; Acetate; Oxaloacetate; Succinate; Formate; Thiamin diphosphate; Phosphoenolpyruvate; Malonyl-CoA; Acetaldehyde; Fumarate; (S)-Malate; (S)-Lactate; Acetyl phosphate; (R)-Lactate; Acetoacetyl-CoA; (S)-Lactaldehyde; Ethanol; Methylglyoxal; (R)-Lactaldehyde; (R)-2-Hydroxybutane-1,2,4-tricarboxylate; (R)-2-Ethylmalate; alpha-Isopropylmalate; Acetylenedicarboxylate; (R)-S-Lactoylglutathione; 2-Hydroxyethylenedicarboxylate; 2-(alpha-Hydroxyethyl)thiamine diphosphate; Acetyl adenylate; 2-Propylmalate; Enzyme N6-(lipoyl)lysine; Enzyme N6-(dihydrolipoyl)lysine; [Dihydrolipoyllysine-residue acetyltransferase] S-acetyldihydrolipoyllysine

[Modules complete in this genome]
  Phosphate acetyltransferase-acetate kinase pathway, acetyl-CoA => acetate (M00579)
  CAM (Crassulacean acid metabolism), dark (M00168)
  Pyruvate oxidation, pyruvate => acetyl-CoA (M00307)

[Related pathways]
  Glycolysis / Gluconeogenesis; Citrate cycle (TCA cycle); Fatty acid biosynthesis; Alanine, aspartate and glutamate metabolism; Glycine, serine and threonine metabolism; Valine, leucine and isoleucine biosynthesis; Lysine biosynthesis; Glyoxylate and dicarboxylate metabolism; Propanoate metabolism; Butanoate metabolism; Nicotinate and nicotinamide metabolism
